N(7)-methylguanine-tRNA biosynthesis in Anopheles minimus

Class: tRNA modification. Proteins placed by automatic annotation (unreviewed entries).

Member: tRNA (guanine(46)-N(7))-methyltransferase (EC 2.1.1.33). Genes: AMIN008092 (A0A182WCK5)
  guanosine(46) in tRNA + S-adenosyl-L-methionine = N(7)-methylguanosine(46) in tRNA + S-adenosyl-L-homocysteine [RHEA:42708]
Other members. Genes: AMIN000582 (A0A182VR96)
